A KEGG organism pathway
Organism: Mycolicibacterium helvum (Prokaryotes > Bacteria > Actinomycetota > Mycolicibacterium)
Genes are placed on KEGG's reference pathway by orthology. The organism may not use every step.

## Reaction sequence 1 (genes listed for only part of it)
(1) CO2 + D-Ribulose 1,5-bisphosphate => 3-Phospho-D-glycerate. Reaction R00024. No gene is listed for this step.
(2) 3-Phospho-D-glycerate => 3-Phospho-D-glyceroyl phosphate. ATP + 3-Phospho-D-glycerate <=> ADP + 3-Phospho-D-glyceroyl phosphate (R01512, EC 2.7.2.3). Catalysed by phosphoglycerate kinase: pgk (MHEL_48460).
(3) 3-Phospho-D-glyceroyl phosphate => D-Glyceraldehyde 3-phosphate. D-Glyceraldehyde 3-phosphate + Orthophosphate + NAD+ <=> 3-Phospho-D-glyceroyl phosphate + NADH + H+ (R01061, EC 1.2.1.12). Catalysed by glyceraldehyde 3-phosphate dehydrogenase (phosphorylating): MHEL_40730, gapA (MHEL_48450).
(4) D-Glyceraldehyde 3-phosphate <=> Glycerone phosphate (R01015, EC 5.3.1.1). Catalysed by triosephosphate isomerase (TIM): tpiA (MHEL_48470).
(5) D-Glyceraldehyde 3-phosphate + Glycerone phosphate => D-Fructose 1,6-bisphosphate. D-Fructose 1,6-bisphosphate <=> Glycerone phosphate + D-Glyceraldehyde 3-phosphate (R01068, EC 4.1.2.13). Catalysed by fructose-bisphosphate aldolase, class I: MHEL_34700; fructose-bisphosphate aldolase, class II: fbaA (MHEL_16410), MHEL_49730.
(6) D-Fructose 1,6-bisphosphate => D-Fructose 6-phosphate. D-Fructose 1,6-bisphosphate + H2O <=> D-Fructose 6-phosphate + Orthophosphate (R00762, EC 3.1.3.11). Catalysed by fructose-1,6-bisphosphatase II: glpX (MHEL_10170).
(7) D-Fructose 6-phosphate + D-Glyceraldehyde 3-phosphate <=> D-Erythrose 4-phosphate + D-Xylulose 5-phosphate (R01067, EC 2.2.1.1). Catalysed by transketolase: MHEL_19810, MHEL_19820, tkt (MHEL_48610).
(8) D-Erythrose 4-phosphate + Glycerone phosphate => Sedoheptulose 1,7-bisphosphate. Sedoheptulose 1,7-bisphosphate <=> Glycerone phosphate + D-Erythrose 4-phosphate (R01829, EC 4.1.2.13). Catalysed by fructose-bisphosphate aldolase, class I: MHEL_34700; fructose-bisphosphate aldolase, class II: fbaA, MHEL_49730.
(9) From the product of step 7: D-Erythrose 4-phosphate + D-Fructose 6-phosphate => Sedoheptulose 7-phosphate + D-Glyceraldehyde 3-phosphate. Sedoheptulose 7-phosphate + D-Glyceraldehyde 3-phosphate <=> D-Erythrose 4-phosphate + D-Fructose 6-phosphate (R08575, EC 2.2.1.2). Catalysed by transaldolase: tal (MHEL_48600).
(10) From the product of step 8: Sedoheptulose 1,7-bisphosphate => Sedoheptulose 7-phosphate. Reaction R01845. No gene is listed for this step.
(11) Sedoheptulose 7-phosphate + D-Glyceraldehyde 3-phosphate <=> D-Ribose 5-phosphate + D-Xylulose 5-phosphate (R01641, EC 2.2.1.1). Catalysed by transketolase: MHEL_19810, MHEL_19820, tkt.
(12) D-Ribose 5-phosphate <=> D-Ribulose 5-phosphate (R01056, EC 5.3.1.6). Catalysed by ribose 5-phosphate isomerase B: rpiB (MHEL_02840), derI1 (MHEL_19760).
(13) From the product of step 11: D-Xylulose 5-phosphate => D-Ribulose 5-phosphate. D-Ribulose 5-phosphate <=> D-Xylulose 5-phosphate (R01529, EC 5.1.3.1). Catalysed by ribulose-phosphate 3-epimerase: rpe (MHEL_48040).
(14) D-Ribulose 5-phosphate => D-Ribulose 1,5-bisphosphate. Reaction R01523. No gene is listed for this step.

## Reaction sequence 2 (genes listed for only part of it)
(1) Phosphoenolpyruvate => Oxaloacetate. Orthophosphate + Oxaloacetate <=> H2O + Phosphoenolpyruvate + CO2 (R00345, EC 4.1.1.31). Catalysed by phosphoenolpyruvate carboxylase: ppc (MHEL_48530).
(2) Oxaloacetate => (S)-Malate. Reaction R00343. No gene is listed for this step.
(3) (S)-Malate <=> Pyruvate + CO2. Reaction R00216. No gene is listed for this step.
(4) Pyruvate => Phosphoenolpyruvate. ATP + Pyruvate + Orthophosphate <=> AMP + Phosphoenolpyruvate + Diphosphate (R00206, EC 2.7.9.1). Catalysed by pyruvate, orthophosphate dikinase: MHEL_09330.

Name of this pathway: Carbon fixation in photosynthetic organisms - Mycolicibacterium helvum
KEGG pathway mhev00710
Class: Metabolism > Energy metabolism
